MapMan bin: Cell cycle organisation > DNA replication > elongation > single-stranded-DNA binding RPA complex
Species: Tarenaya hassleriana
Database: MapMan bin assignment (PLAZA 5.0)
Identifier: 13.2.3.5
Parent bin: Cell cycle organisation > DNA replication > elongation
Child terms with annotated genes: Cell cycle organisation > DNA replication > elongation > single-stranded-DNA binding RPA complex > component RPA1 (4); Cell cycle organisation > DNA replication > elongation > single-stranded-DNA binding RPA complex > component RPA2 (2); Cell cycle organisation > DNA replication > elongation > single-stranded-DNA binding RPA complex > component RPA3 (2)

Cell cycle organisation > DNA replication > elongation > single-stranded-DNA binding RPA complex > component RPA1 (4):
- THA.LOC104804633
- THA.LOC104806192
- THA.LOC104819400
- THA.LOC104826582

Cell cycle organisation > DNA replication > elongation > single-stranded-DNA binding RPA complex > component RPA2 (2):
THA.LOC104802929 THA.LOC104803594

Cell cycle organisation > DNA replication > elongation > single-stranded-DNA binding RPA complex > component RPA3 (2):
- THA.LOC104804847
- THA.LOC104805250
